# Nutrient uptake > transition metal homeostasis > transport > metal cation transporter (NRAMP)

Organism: Spirodela polyrhiza
Source: MapMan bin assignment (MapMan store resource 545)

Genes assigned to this bin (1):
- spipo2g0094400

Identifier: 25.4.4.12
Parent bin: Nutrient uptake > transition metal homeostasis > transport
